Methylglyoxal Metabolism in Ramlibacter tataouinensis 5 10
Subsystem of EMBL GEMs Ramlibacter tataouinensis 5 10, a genome-scale metabolic model of Ramlibacter tataouinensis 5 10. It holds 5 reactions and 6 genes.
The model file names no subsystems; reactions are grouped by the subsystem or pathway that their identifiers have in BiGG, VMH, KEGG or MetaCyc, so a group may be only a fragment of its pathway.

1. Lacaldehyde reductase (R-propane-1,2-diol forming), EC 1.1.1.77
   H+ + D-Lactaldehyde + NADH <=> (R)-Propane-1,2-diol + NAD+  (cytosol)
   Genes: WP_061501453.1

2. Methylglyoxal synthase, EC 4.2.3.3
   Dihydroxyacetone phosphate => Methylglyoxal + Phosphate  (cytosol)
   Genes: none (spontaneous)

3. Aldose reductase (methylglyoxal), EC 1.1.1.-
   H+ + Methylglyoxal + NADPH => Acetol + NADP+  (cytosol)
   Genes: WP_061497373.1 or WP_061498941.1

4. Lactoylglutathione lyase, EC 4.4.1.5
   Reduced glutathione + Methylglyoxal => (R)-S-Lactoylglutathione  (cytosol)
   Genes: WP_061501891.1

5. Hydroxyacylglutathione hydrolase, EC 3.1.2.6
   H2O + (R)-S-Lactoylglutathione => Reduced glutathione + H+ + D-Lactate  (cytosol)
   Genes: WP_061495044.1 or WP_061496323.1